L-phenylalanine biosynthesis in Streptosporangium album

Class: Amino-acid biosynthesis. Proteins placed by automatic annotation (unreviewed entries).

Sub-pathway: phenylpyruvate from prephenate
Step 1 of 1: prephenate dehydratase (EC 4.2.1.51). Genes: pheA (FHR32_002668, A0A7W7RVL3)
  prephenate + H(+) = 3-phenylpyruvate + CO2 + H2O [RHEA:21648]
